adenine and adenosine salvage VI

Organism: Fragaria vesca subsp. Vesca
Source: Fvesca_vescaCyc enzyme list, placed on PMN pathways by enzyme name (computationally predicted pathway/genome database)

Identifier: PWY-6619
Pathway class: Adenine and Adenosine Salvage
Evidence in the reference record: computational

Summary (from the reference record of this pathway):
Adenosine nucleotides can be synthesized de novo. In that route AMP (AMP) is synthesized via inosine-5'-phosphate (IMP) and adenylo-succinate, which is converted to AMP by the action of adenylosuccinate lyase (see adenosine nucleotides de novo biosynthesis). Note that the free base adenine or the ribonucleoside adenosine are not produced via the de novo pathway. Many organisms can also recycle adenosine nucleotides by a combination of degradation and salvage pathways. The degradation pathways are responsible for the conversion of the nucleotides to the nucleoside (adenosine) and free base form (adenine), and further degradation to compounds that can be catabolized to basic building blocks (for example, see adenosine nucleotides degradation II). However, both adenosine and adenine can be salvaged by certain enzymes, and be converted back to nucleotide form. The enzyme adenosine kinase (EC 2.7.1.20) can phosphorylate adenosine directly to the mono-nucleotide AMP. The enzyme has been described in bacteria, yeast, plants and animals [PMID 5092557, 8577746, 11115893, 16511094, 17869216, 19329636]. Other routes from adenosine to AMP involve two steps, and are described in adenine and adenosine salvage I and adenine and adenosine salvage II. Either of these routes enables the organism to salvage the degradation products of adenosine nucleotides, and recycle them back to nucleotide form.

Reaction steps:
1. adenosine + ATP => H+ + AMP + ADP (EC 2.7.1.20; ADENOSINE-KINASE-RXN)
   enzyme: adenosine kinase, encoded by FvH4_7g19110, FvH4_6g16080, FvH4_6g16090

Genes (3): FvH4_7g19110, FvH4_6g16080, FvH4_6g16090
